Threonine and Lysine Metabolism in Escherichia vulneris NBRC 102420
Subsystem of EMBL GEMs Escherichia vulneris NBRC 102420, a genome-scale metabolic model of Escherichia vulneris NBRC 102420. It holds 15 reactions and 21 genes.
The model file names no subsystems; reactions are grouped by the subsystem or pathway that their identifiers have in BiGG, VMH, KEGG or MetaCyc, so a group may be only a fragment of its pathway.

- L-Aspartate + ATP ⇌ 4-Phospho-L-aspartate + ADP in the cytosol. Aspartate kinase (EC 2.7.2.4), encoded by WP_042388203.1 or WP_042388930.1 or WP_042394630.1.
- L-Aspartate 4-semialdehyde + Nicotinamide adenine dinucleotide phosphate + Phosphate ⇌ 4-Phospho-L-aspartate + H+ + Nicotinamide adenine dinucleotide phosphate - reduced in the cytosol. Aspartate-semialdehyde dehydrogenase (EC 1.2.1.11), encoded by WP_042389517.1 or asd.
- L-Allo-threonine + Nicotinamide adenine dinucleotide phosphate ⇌ L-2-Amino-3-oxobutanoate + H+ + Nicotinamide adenine dinucleotide phosphate - reduced in the cytosol. L-allo-threonine dehydrogenase (EC 1.1.1.381), encoded by WP_042395138.1 or ydfG.
- L-Homoserine + Nicotinamide adenine dinucleotide phosphate ⇌ L-Aspartate 4-semialdehyde + H+ + Nicotinamide adenine dinucleotide phosphate - reduced in the cytosol. Homoserine dehydrogenase (NADPH) (EC 1.1.1.3), encoded by WP_042388203.1 or WP_042394630.1.
- L-Aspartate 4-semialdehyde + Pyruvate → 2,3-Dihydrodipicolinate + H+ + 2 H2O in the cytosol. Dihydrodipicolinate synthase, encoded by dapA.
- 2,3-Dihydrodipicolinate + H+ + Nicotinamide adenine dinucleotide phosphate - reduced → Nicotinamide adenine dinucleotide phosphate + 2,3,4,5-Tetrahydrodipicolinate in the cytosol. Dihydrodipicolinate reductase (NADPH) (EC 1.3.1.26), encoded by WP_042388164.1.
- H2O + Succinyl-CoA + 2,3,4,5-Tetrahydrodipicolinate → Coenzyme A + N-Succinyl-2-L-amino-6-oxoheptanedioate in the cytosol. Tetrahydrodipicolinate succinylase (EC 2.3.1.117), encoded by dapD.
- 2-Oxoglutarate + N-Succinyl-LL-2,6-diaminoheptanedioate ⇌ L-Glutamate + N-Succinyl-2-L-amino-6-oxoheptanedioate in the cytosol. Succinyldiaminopimelate transaminase (EC 2.6.1.17), encoded by WP_042388007.1 or WP_042392974.1 or WP_042393080.1.
- ATP + L-Homoserine → ADP + H+ + O-Phospho-L-homoserine in the cytosol. Homoserine kinase (EC 2.7.1.39), encoded by WP_042388201.1.
- H2O + O-Phospho-L-homoserine → Phosphate + L-Threonine in the cytosol. Threonine synthase (EC 4.2.3.1), encoded by thrC.
- H2O + L-Threonine O-3-phosphate → Phosphate + L-Threonine in the periplasm. Phospho-L-threonine phosphatase (periplasmic) (EC 3.1.3), encoded by WP_042388960.1.
- H2O + N-Succinyl-LL-2,6-diaminoheptanedioate → LL-2,6-Diaminoheptanedioate + Succinate in the cytosol. Succinyl-diaminopimelate desuccinylase (EC 3.5.1.18), encoded by WP_042389363.1.
- LL-2,6-Diaminoheptanedioate ⇌ Meso-2,6-Diaminoheptanedioate in the cytosol. Diaminopimelate epimerase (EC 5.1.1.7), encoded by dapF.
- Meso-2,6-Diaminoheptanedioate + H+ → CO2 + L-Lysine in the cytosol. Diaminopimelate decarboxylase (EC 4.1.1.20), encoded by WP_042387947.1.
- H+ + L-Lysine → 1,5-Diaminopentane + CO2 in the cytosol. Lysine decarboxylase (EC 4.1.1.18), encoded by cadA or WP_042390645.1.